Phytohormone action > jasmonic acid > biosynthesis > OPC-8:CoA synthetase (ACS)
Schrenkiella parvula, MapMan bin assignment (PLAZA 5.0)

Identifier: 11.7.1.7
Parent bin: Phytohormone action > jasmonic acid > biosynthesis

Genes assigned to this bin (3):
- Sp1g18195
- Sp1g18200
- Sp1g18220
